Riboflavin metabolism in Aliivibrio sp.
Subsystem of Aliivibrio_sp__A16_bc60__testmultiplegenomes_RAST_fbamodel_SEED_model (TheMEMOLab/SalmonMicrobialGenomeAtlas_SMGA), a genome-scale metabolic model of Aliivibrio sp.. It holds 9 reactions and 8 genes.
The model file names no subsystems; reactions are grouped by the subsystem or pathway that their identifiers have in BiGG, VMH, KEGG or MetaCyc, so a group may be only a fragment of its pathway.

- D-Ribulose5-phosphate → Formate + H+ + 3-4-dihydroxy-2-butanone4-phosphate in the cytosol_0. D ribulose 5 phosphate formate lyase L 3 4 dihydroxybutan 2 one 4 phosphate forming (EC 4.1.99.12), encoded by Aliivibrio_sp._A16_bc60__testmultiplegenomes.RAST.CDS.1321.
- 4--1-D-Ribitylamino-5-aminouracil + 3-4-dihydroxy-2-butanone4-phosphate → 2 H2O + Phosphate + H+ + 6-7-Dimethyl-8--1-D-ribityllumazine in the cytosol_0. 5 amino 6 D ribitylaminouracil butanedionetransferase (EC 2.5.1.78), encoded by Aliivibrio_sp._A16_bc60__testmultiplegenomes.RAST.CDS.1322.
- H+ + 2 6-7-Dimethyl-8--1-D-ribityllumazine → Riboflavin + 4--1-D-Ribitylamino-5-aminouracil in the cytosol_0. 6 7 Dimethyl 8 1 D ribityllumazine 6 7 dimethyl 8 1 D ribityllumazine 2 3 butanediyltransferase (EC 2.5.1.9), encoded by Aliivibrio_sp._A16_bc60__testmultiplegenomes.RAST.CDS.2106 or Aliivibrio_sp._A16_bc60__testmultiplegenomes.RAST.CDS.1320.
- ATP + Riboflavin ⇌ ADP + FMN + H+ in the cytosol_0. ATP:riboflavin 5'-phosphotransferase (EC 2.7.1.26), encoded by Aliivibrio_sp._A16_bc60__testmultiplegenomes.RAST.CDS.1073.
- ATP + FMN → PPi + FAD in the cytosol_0. ATP:FMN adenylyltransferase (EC 2.7.7.2), encoded by Aliivibrio_sp._A16_bc60__testmultiplegenomes.RAST.CDS.1073.
- 3 H2O + GTP → PPi + Formate + 3 H+ + 2,5-Diamino-6-(5'-phosphoribosylamino)-4-pyrimidineone in the cytosol_0. GTP 7 8 8 9 dihydrolase diphosphate forming (EC 3.5.4.25), encoded by Aliivibrio_sp._A16_bc60__testmultiplegenomes.RAST.CDS.1321 or Aliivibrio_sp._A16_bc60__testmultiplegenomes.RAST.CDS.1818.
- H2O + H+ + 2,5-Diamino-6-(5'-phosphoribosylamino)-4-pyrimidineone → NH3 + 5-Amino-6--5-phosphoribosylaminouracil in the cytosol_0. 2 5 Diamino 6 hydroxy 4 5 phosphoribosylamino pyrimidine 2 aminohydrolase (EC 3.5.4.26), encoded by Aliivibrio_sp._A16_bc60__testmultiplegenomes.RAST.CDS.1319 or Aliivibrio_sp._A16_bc60__testmultiplegenomes.RAST.CDS.1318.
- NADP + 5-Amino-6--5-phosphoribitylaminouracil ⇌ NADPH + H+ + 5-Amino-6--5-phosphoribosylaminouracil in the cytosol_0. 5-amino-6-(5-phosphoribitylamino)uracil:NADP+ 1'-oxidoreductase (EC 1.1.1.193), encoded by Aliivibrio_sp._A16_bc60__testmultiplegenomes.RAST.CDS.1318 or Aliivibrio_sp._A16_bc60__testmultiplegenomes.RAST.CDS.1319.
- H2O + H+ + 2,5-diamino-6-ribitylamino-4(3H)-pyrimidinone 5'-phosphate → NH3 + 5-Amino-6--5-phosphoribitylaminouracil in the cytosol_0. 2,5-diamino-6-ribitylamino-4(3H)-pyrimidinone 5'-phosphate deaminase (EC 3.5.4.-), encoded by Aliivibrio_sp._A16_bc60__testmultiplegenomes.RAST.CDS.1319 or Aliivibrio_sp._A16_bc60__testmultiplegenomes.RAST.CDS.1318.

Genes: Aliivibrio_sp._A16_bc60__testmultiplegenomes.RAST.CDS.1321, Aliivibrio_sp._A16_bc60__testmultiplegenomes.RAST.CDS.1073, Aliivibrio_sp._A16_bc60__testmultiplegenomes.RAST.CDS.1818, Aliivibrio_sp._A16_bc60__testmultiplegenomes.RAST.CDS.1322, Aliivibrio_sp._A16_bc60__testmultiplegenomes.RAST.CDS.2106, Aliivibrio_sp._A16_bc60__testmultiplegenomes.RAST.CDS.1320, Aliivibrio_sp._A16_bc60__testmultiplegenomes.RAST.CDS.1319, Aliivibrio_sp._A16_bc60__testmultiplegenomes.RAST.CDS.1318